Coenzyme metabolism > FMN/FAD biosynthesis > pyrimidine phosphatase (PyrP)
Calamus simplicifolius, MapMan bin assignment (PLAZA 5.0)

Identifier: 7.10.6
Parent bin: Coenzyme metabolism > FMN/FAD biosynthesis

Genes assigned to this bin (2):
- CALSI_Maker00041914
- CALSI_Maker00000525
